Regulation of ornithine decarboxylase (ODC)

Organism: Danio rerio
Source: Reactome R-DRE-350562; GO: polyamine biosynthetic process (GO:0006596)

Inferred computationally, by protein orthology, from the curated human pathway; names of forms and residue numbers follow that pathway's proteins.

Parent pathway: Metabolism of polyamines

References, PMID: 10623564, 11265248, 16205122, 16459331

Steps, following the curated links (steps without a link are placed after those that make their inputs):

(1) Antizyme OAZ binds to Ornithine decarboxylase
Reaction: OAZ + PXLP-K69-ODC1 -> ODC:OAZ complex
Takes place in: cytosol
Enzyme or catalyst: OAZ, ornithine decarboxylase inhibitor activity
Negative regulators: azin1b
Where:
  OAZ = any of oaz1a, oaz2a(1-189), Homologues of OAZ3
  Homologues of OAZ3 = any of oaz2a(1-235), oaz2b
  PXLP-K69-ODC1: with N6-pyridoxal phosphate-L-lysine at 69
  ODC:OAZ complex = complex of PXLP-K69-ODC1, OAZ
References, PMID: 17900240, 26443277, 12660156, 12359729, 7811704, 16459331
Leads to: step 2

(2) 26S proteosome degrades ODC holoenzyme complex
Reaction: ODC:OAZ complex -> OAZ
Takes place in: cytosol
Enzyme or catalyst: 26S proteasome, endopeptidase activity
Where:
  26S proteasome = complex of 20S core particle, 19S regulatory particle
  20S core particle = complex of 2 20S CP inner ring, 2 20S CP outer ring
  20S CP inner ring = complex of PSMB2, PSMB1, PSMB3, psmb13a(44-277), PSMB5, PSMB6, PSMB4
  20S CP outer ring = complex of PSMA1, PSMA3, Homologues of PSMA2, psma6a, PSMA5, PSMA4, Ghost homologue of PSMA7
  Homologues of PSMA2 = any of psma2b, psma2a
  19S regulatory particle = complex of 19S RP lid, 19S RP base
  19S RP lid = complex of 19S RP lid particle 2, PSMD8
  19S RP lid particle 2 = complex of 19S RP lid particle 3, 19S RP Lid Module 1
  19S RP lid particle 3 = complex of PSMD3, PSMD6, Ghost homologue of SEM1
  19S RP Lid Module 1 = complex of PSMD7:PSMD12:PSMD13:PSMD14, psmd11b
  PSMD7:PSMD12:PSMD13:PSMD14 = complex of PSMD12, PSMD14, PSMD13, PSMD7
  19S RP base = complex of PSMC3:PSMC6, ADRM1, PSMC4:PSMC5, PSMD1, PSMC2:PSMC1:PSMD2
  PSMC3:PSMC6 = complex of PSMC3, PSMC6
  PSMC4:PSMC5 = complex of PSMC5, PSMC4
  PSMC2:PSMC1:PSMD2 = complex of Ghost homologue of PSMD2, PSMC2:PSMC1
  PSMC2:PSMC1 = complex of psmc1a, PSMC2
References, PMID: 26443277, 12660156
Leads to: step 1

(3) NQO1 interaction with ODC
Reaction: PXLP-K69-ODC1 + NQO1 -> ODC:NQO1 complex
Takes place in: cytosol
Where:
  ODC:NQO1 complex = complex of PXLP-K69-ODC1, NQO1
References, PMID: 15749015

Participating genes (36): A8E7N8, adrm1, azin1b, nqo1, oaz1a, oaz2a, oaz2b, odc1, psma1, psma2a, psma2b, psma3, psma4, psma5, psma6a, psmb1, psmb13a, psmb2, psmb3, psmb5, psmb6, psmc1a, psmc2, psmc3, psmc4, psmc5, psmc6, psmd1, psmd11b, psmd12, psmd13, psmd14, psmd3, psmd6, psmd7, psmd8